Organism: Ottowia beijingensis. Proteins placed by automatic annotation (unreviewed entries).

Member: acyl phosphate:glycerol-3-phosphate acyltransferase (EC 2.3.1.275). Genes: plsY (H0I39_01385, A0A853IW39)
  an acyl phosphate + sn-glycerol 3-phosphate = a 1-acyl-sn-glycero-3-phosphate + phosphate [RHEA:34075]
Member: phosphate acyltransferase (EC 2.3.1.274). Genes: plsX (H0I39_16480, A0A853IY49)
  a fatty acyl-[ACP] + phosphate = an acyl phosphate + holo-[ACP] [RHEA:42292]

Pathway: phospholipid metabolism (lipid metabolism) in Ottowia beijingensis.
